DNA replication in Chitinophaga flava

Class: Genetic information processing. Proteins placed by automatic annotation (unreviewed entries).

Member: ribonucleoside-diphosphate reductase (EC 1.17.4.1). Genes: DF182_06580 (A0A365Y0W3), DF182_06575 (A0A365Y2Y4)
  a 2'-deoxyribonucleoside 5'-diphosphate + [thioredoxin]-disulfide + H2O = a ribonucleoside 5'-diphosphate + [thioredoxin]-dithiol [RHEA:23252]
